A KEGG organism pathway
Organism: Mannheimia varigena USDA-ARS-USMARC-1312 (Prokaryotes > Bacteria > other Gammaproteobacteria > Mannheimia)
The steps and any description are KEGG's general ones. This genome's genes are matched to them by orthology.

Genes:
- X874_4370: Transcription-repair-coupling factor [K03723; EC 5.6.2.4]
- X874_8570: UvrABC system protein A [K03701]
- X874_10170: UvrABC system protein B [K03702]
- X874_7340: UvrABC system protein C [K03703]
- X874_15490: DNA helicase II [K03657; EC 5.6.2.4]
- X874_11260: DNA polymerase I (POL I) [K02335; EC 2.7.7.7]
- X874_5720: DNA ligase [K01972; EC 6.5.1.2]

Name of this pathway: Nucleotide excision repair - Mannheimia varigena USDA-ARS-USMARC-1312
KEGG pathway mvg03420
Class: Genetic Information Processing > Replication and repair
